Biotin biosynthesis in Nitrosomonas mobilis

Class: Cofactor biosynthesis. Proteins placed by automatic annotation (unreviewed entries).

Sub-pathway: 7,8-diaminononanoate from 8-amino-7-oxononanoate (SAM route)
Step 1 of 1: adenosylmethionine--8-amino-7-oxononanoate transaminase (EC 2.6.1.62). Genes: bioA (NSMM_250031, A0A1G5SBX3)
  (8S)-8-amino-7-oxononanoate + S-adenosyl-L-methionine = S-adenosyl-4-methylsulfanyl-2-oxobutanoate + (7R,8S)-7,8-diammoniononanoate [RHEA:16861]

Sub-pathway: biotin from 7,8-diaminononanoate
Step 1 of 2: dethiobiotin synthase (EC 6.3.3.3). Genes: bioD (NSMM_380043, A0A1G5SFV4)
  (7R,8S)-7,8-diammoniononanoate + CO2 + ATP = (4R,5S)-dethiobiotin + ADP + phosphate + 3 H(+) [RHEA:15805]
Step 2 of 2: biotin synthase (EC 2.8.1.6). Genes: bioB (NSMM_380039, A0A1G5SEL8)
  (4R,5S)-dethiobiotin + (sulfur carrier)-SH + 2 reduced [2Fe-2S]-[ferredoxin] + 2 S-adenosyl-L-methionine = (sulfur carrier)-H + biotin + 2 5'-deoxyadenosine + 2 L-methionine + 2 oxidized [2Fe-2S]-[ferredoxin] [RHEA:22060]

Not placed at a step:
Member: malonyl-[acyl-carrier protein] O-methyltransferase (EC 2.1.1.197). Genes: bioC (NSMM_380042, A0A1G5SF05)
  malonyl-[ACP] + S-adenosyl-L-methionine = malonyl-[ACP] methyl ester + S-adenosyl-L-homocysteine [RHEA:17105]
Member: 8-amino-7-oxononanoate synthase (EC 2.3.1.47). Genes: bioF (NSMM_380040, A0A1G5SE86)
  6-carboxyhexanoyl-[ACP] + L-alanine + H(+) = (8S)-8-amino-7-oxononanoate + holo-[ACP] + CO2 [RHEA:42288]
Member: pimeloyl-[acyl-carrier protein] methyl ester esterase (EC 3.1.1.85). Genes: bioH (NSMM_380041, A0A1G5SGA4)
  6-carboxyhexanoyl-[ACP] methyl ester + H2O = 6-carboxyhexanoyl-[ACP] + methanol + H(+) [RHEA:42700]
